Fatty acids biosynthesis in Neobacillus drentensis JC05

Genome GCF_021560175.1 (Bacilli); 15 of 15 orthologous groups present.

- AccA, Acetyl-CoA carboxylase alpha subunit (COG0825; EC 6.4.1.2): L1999_RS23065 (WP_235740685.1, 325 aa)
  hydrogencarbonate + acetyl-CoA + ATP = malonyl-CoA + ADP + phosphate + H(+)
- AccB, Biotin carboxyl carrier protein (COG0511): L1999_RS11120 (WP_235743600.1, 1219 aa), L1999_RS11275 (WP_235743627.1, 87 aa), L1999_RS21255 (WP_235740391.1, 169 aa)
- AccC, Biotin carboxylase (COG0439; EC 6.3.4.14): L1999_RS11975 (WP_235743746.1, 342 aa), L1999_RS12980 (WP_235743923.1, 404 aa)
  N(6)-biotinyl-L-lysyl-[protein] + hydrogencarbonate + ATP = N(6)-carboxybiotinyl-L-lysyl-[protein] + ADP + phosphate + H(+)
- AccD, Acetyl-CoA carboxylase beta subunit (COG0777; EC 6.4.1.2): L1999_RS09900 (WP_235743384.1, 557 aa), L1999_RS23070 (WP_235740686.1, 292 aa)
  hydrogencarbonate + acetyl-CoA + ATP = malonyl-CoA + ADP + phosphate + H(+)
- FabD, Malonyl CoA-acyl carrier protein transacylase (COG0331; EC 2.3.1.39): L1999_RS08525 (WP_235743148.1, 315 aa), L1999_RS09880 (WP_235743381.1, 303 aa)
  holo-[ACP] + malonyl-CoA = malonyl-[ACP] + CoA
- FabH, 3-oxoacyl-[acyl-carrier-protein] synthase III (COG0332; EC 2.3.1.41;EC 2.3.1.180): L1999_RS06285 (WP_235742771.1, 310 aa), L1999_RS23855 (WP_235744442.1, 337 aa)
  a fatty acyl-[ACP] + malonyl-[ACP] + H(+) = a 3-oxoacyl-[ACP] + holo-[ACP] + CO2; malonyl-[ACP] + acetyl-CoA + H(+) = 3-oxobutanoyl-[ACP] + CO2 + CoA
- FabG, 3-oxoacyl-[acyl-carrier-protein] reductase (COG1028; EC 1.1.1.100): L1999_RS02740 (WP_235742123.1, 261 aa), L1999_RS04335 (WP_235742452.1, 255 aa), L1999_RS05165 (WP_215047404.1, 249 aa), L1999_RS05480 (WP_235742632.1, 256 aa), L1999_RS05645 (WP_235742660.1, 251 aa), L1999_RS06155 (WP_235742750.1, 290 aa), L1999_RS06560 (WP_235742817.1, 251 aa), L1999_RS06730 (WP_235742843.1, 689 aa), L1999_RS06980 (WP_235742882.1, 252 aa), L1999_RS07430 (WP_235742969.1, 259 aa), L1999_RS08530 (WP_235743149.1, 247 aa), L1999_RS08845 (WP_235743199.1, 240 aa), L1999_RS09085 (WP_235743240.1, 245 aa), L1999_RS10180 (WP_235743434.1, 234 aa), L1999_RS10680 (WP_235743524.1, 244 aa), L1999_RS10690 (WP_215041113.1, 247 aa), L1999_RS11780 (WP_235743709.1, 254 aa), L1999_RS11810 (WP_235743715.1, 257 aa), L1999_RS14930 (WP_235739278.1, 254 aa), L1999_RS15130 (WP_235739316.1, 276 aa), L1999_RS15355 (WP_235739354.1, 280 aa), L1999_RS17245 (WP_235739677.1, 244 aa), L1999_RS17345 (WP_235739696.1, 338 aa), L1999_RS17825 (WP_235739783.1, 70 aa), L1999_RS18905 (WP_235739963.1, 250 aa), L1999_RS19575 (WP_235740081.1, 257 aa), L1999_RS23270 (WP_235740715.1, 289 aa), L1999_RS23895 (WP_235740803.1, 250 aa), L1999_RS24045 (WP_235740825.1, 260 aa), L1999_RS24350 (WP_235740880.1, 231 aa), L1999_RS25270 (WP_235741041.1, 253 aa), L1999_RS29125 (WP_235741696.1, 261 aa)
  a (3R)-hydroxyacyl-[ACP] + NADP(+) = a 3-oxoacyl-[ACP] + NADPH + H(+)
- FabA, 3-hydroxymyristoyl/3-hydroxydecanoyl-[acyl carrier protein] dehydratase (COG0764; EC 4.2.1.59): L1999_RS28200 (WP_098527832.1, 144 aa)
  a (3R)-hydroxyacyl-[ACP] = a (2E)-enoyl-[ACP] + H2O
- FabI, Enoyl-[acyl-carrier-protein] reductase (COG0623; EC 1.3.1.9): L1999_RS06440 (WP_235742798.1, 254 aa)
  a 2,3-saturated acyl-[ACP] + NAD(+) = a (2E)-enoyl-[ACP] + NADH + H(+)
- FabB, 3-oxoacyl-[acyl-carrier-protein] synthase (COG0304; EC 2.3.1.41): L1999_RS02460 (WP_235742077.1, 411 aa), L1999_RS03260 (WP_235742199.1, 412 aa), L1999_RS06290 (WP_235742772.1, 412 aa)
  a fatty acyl-[ACP] + malonyl-[ACP] + H(+) = a 3-oxoacyl-[ACP] + holo-[ACP] + CO2
- PaaJ, Acetyl-CoA acetyltransferase (COG0183; EC 2.3.1.9): L1999_RS02730 (WP_235742121.1, 394 aa), L1999_RS04350 (WP_235742455.1, 384 aa), L1999_RS10150 (WP_235743428.1, 391 aa), L1999_RS10675 (WP_235743523.1, 395 aa), L1999_RS11800 (WP_235743713.1, 392 aa), L1999_RS11815 (WP_235743716.1, 389 aa), L1999_RS17905 (WP_235739800.1, 396 aa), L1999_RS25205 (WP_235741030.1, 391 aa), L1999_RS28685 (WP_235741618.1, 395 aa)
  2 acetyl-CoA = acetoacetyl-CoA + CoA
- FadB, 3-hydroxyacyl-CoA dehydrogenase (COG1250; EC 1.1.1.35): L1999_RS05715 (WP_235742674.1, 331 aa), L1999_RS10105 (WP_235743419.1, 284 aa), L1999_RS17860 (WP_235739794.1, 321 aa), L1999_RS25210 (WP_235741031.1, 795 aa), L1999_RS28680 (WP_235741617.1, 283 aa)
  a (3S)-3-hydroxyacyl-CoA + NAD(+) = a 3-oxoacyl-CoA + NADH + H(+)
- CaiD, Enoyl-CoA hydratase/carnithine racemase (COG1024; EC 4.2.1.17;EC 4.2.1.149): L1999_RS05885 (WP_235742703.1, 263 aa), L1999_RS06035 (WP_235742729.1, 258 aa), L1999_RS08145 (WP_235743087.1, 256 aa), L1999_RS10110 (WP_235743420.1, 259 aa), L1999_RS18880 (WP_235739960.1, 259 aa), L1999_RS22825 (WP_235740647.1, 257 aa), L1999_RS25210 (WP_235741031.1, 795 aa)
  (1) a 4-saturated-(3S)-3-hydroxyacyl-CoA = a (3E)-enoyl-CoA + H2O. (2) a (3S)-3-hydroxyacyl-CoA = a (2E)-enoyl-CoA + H2O; (R)-carnitinyl-CoA = crotonobetainyl-CoA + H2O
- CaiA, Acyl-CoA dehydrogenase (COG1960; EC 1.3.99.-): L1999_RS03345 (WP_235742214.1, 394 aa), L1999_RS04345 (WP_235742454.1, 381 aa), L1999_RS05650 (WP_235742661.1, 375 aa), L1999_RS06760 (WP_235742848.1, 392 aa), L1999_RS08980 (WP_235743220.1, 397 aa), L1999_RS09020 (WP_235743228.1, 390 aa), L1999_RS09955 (WP_235743392.1, 403 aa), L1999_RS10125 (WP_235743423.1, 567 aa), L1999_RS11775 (WP_235743708.1, 392 aa), L1999_RS11795 (WP_235743712.1, 382 aa), L1999_RS11805 (WP_235743714.1, 401 aa), L1999_RS17540 (WP_235739729.1, 389 aa), L1999_RS19235 (WP_235740024.1, 386 aa), L1999_RS21745 (WP_235740468.1, 379 aa), L1999_RS25200 (WP_235741029.1, 593 aa), L1999_RS28670 (WP_235741616.1, 379 aa), L1999_RS28675 (WP_235744496.1, 376 aa)
- AcpP, Acyl carrier protein (COG0236): L1999_RS02475 (WP_215045256.1, 78 aa), L1999_RS08535 (WP_098528750.1, 77 aa), L1999_RS12385 (WP_235743817.1, 75 aa)
